A KEGG organism pathway
Organism: Pyrobaculum sp. WP30 (Prokaryotes > Archaea > Thermoproteota > Pyrobaculum)
The steps and any description are KEGG's general ones. This genome's genes are matched to them by orthology.

[Reactions]
* 4-Deoxy-L-threo-hex-4-enopyranuronate <=> 5-Dehydro-4-deoxy-D-glucuronate (R13196, EC 4.2.99.25). Catalysed by unsaturated pyranuronate lyase: PYWP30_02012.
* D-Ribulose 1-phosphate <=> Glycerone phosphate + Glycolaldehyde (R12696, EC 4.1.2.17). Catalysed by L-fuculose-phosphate aldolase: PYWP30_01426.

The pathway described above: Pentose and glucuronate interconversions - Pyrobaculum sp. WP30
KEGG pathway pyw00040
Class: Metabolism > Carbohydrate metabolism
